Organism: Spirodela polyrhiza
Source: MapMan bin assignment (MapMan store resource 545)

Subgroup 1 (34):
spipo0g0036200, spipo0g0115900, spipo0g0148400, spipo0g0151000, spipo10g0022800, spipo10g0053300, spipo11g0056200, spipo11g0060200, spipo12g0044300, spipo12g0052300, spipo13g0008700, spipo13g0028400, spipo16g0045100, spipo18g0000600, spipo1g0025300, spipo1g0058100, spipo20g0000400, spipo20g0020200, spipo20g0035100, spipo24g0030400, spipo27g0015700, spipo28g0011400, spipo2g0001500, spipo2g0001700, spipo2g0003100,
spipo31g0000800, spipo3g0087100, spipo4g0029800, spipo5g0010400, spipo7g0021700, spipo8g0021300, spipo9g0037100, spipo9g0056100, spipo9g0064000

SUMO (6):
spipo9g0067600 spipo20g0004600 spipo6g0047200 spipo22g0013200 spipo11g0011200 spipo1g0008000

RUB (11):
spipo0g0147100, spipo0g0148400, spipo12g0025100, spipo12g0055900, spipo17g0008400, spipo28g0019500, spipo29g0006900, spipo30g0001300, spipo3g0103100, spipo4g0112700, spipo7g0050600

UFM (1):
spipo4g0035900

MapMan bin: Protein homeostasis > ubiquitin-proteasome system > ubiquitin-fold protein deconjugation
Identifier: 19.2.3
Parent bin: Protein homeostasis > ubiquitin-proteasome system
Child terms with annotated genes: Protein homeostasis > ubiquitin-proteasome system > ubiquitin-fold protein deconjugation > ubiquitin deconjugation (34); Protein homeostasis > ubiquitin-proteasome system > ubiquitin-fold protein deconjugation > SUMO deconjugation (6); Protein homeostasis > ubiquitin-proteasome system > ubiquitin-fold protein deconjugation > RUB deconjugation (11); Protein homeostasis > ubiquitin-proteasome system > ubiquitin-fold protein deconjugation > UFM deconjugation (1)
